# Protein homeostasis > ubiquitin-proteasome system > 26S proteasome > 20S core particle > alpha-type components > component alpha type-1

Organism: Calamus simplicifolius
Source: MapMan bin assignment (PLAZA 5.0)

Genes assigned to this bin (2):
- CALSI_Maker00007517
- CALSI_Maker00033516

Identifier: 19.2.5.1.1.1
Parent bin: Protein homeostasis > ubiquitin-proteasome system > 26S proteasome > 20S core particle > alpha-type components
